L-lysine biosynthesis via DAP pathway in Erwinia tasmaniensis Et1/99

Class: Amino-acid biosynthesis. Proteins placed by automatic annotation (unreviewed entries).

Sub-pathway: (S)-tetrahydrodipicolinate from L-aspartate
Step 1 of 4: aspartate kinase (EC 2.7.2.4). Genes: lysC (ETA_31120, B2VKB2)
  L-aspartate + ATP = 4-phospho-L-aspartate + ADP [RHEA:23776]
Step 1 of 4: aspartate kinase (EC 2.7.2.4); homoserine dehydrogenase (EC 1.1.1.3). Genes: thrA (ETA_06980, B2VH19), metL (ETA_01280, B2VI94)
  L-aspartate + ATP = 4-phospho-L-aspartate + ADP [RHEA:23776]
  L-homoserine + NAD(+) = L-aspartate 4-semialdehyde + NADH + H(+) [RHEA:15757]
  L-homoserine + NADP(+) = L-aspartate 4-semialdehyde + NADPH + H(+) [RHEA:15761]
Step 2 of 4: aspartate-semialdehyde dehydrogenase (EC 1.2.1.11). Genes: asd (ETA_32500, B2VJR9)
  L-aspartate 4-semialdehyde + phosphate + NADP(+) = 4-phospho-L-aspartate + NADPH + H(+) [RHEA:24284]

Sub-pathway: L-lysine from DL-2,6-diaminopimelate
Step 1 of 1: diaminopimelate decarboxylase (EC 4.1.1.20). Genes: lysA (ETA_27780, B2VFT7)
  meso-2,6-diaminopimelate + H(+) = L-lysine + CO2 [RHEA:15101]

Sub-pathway: LL-2,6-diaminopimelate from (S)-tetrahydrodipicolinate (succinylase route)
Step 2 of 3: succinyldiaminopimelate transaminase (EC 2.6.1.17); acetylornithine transaminase (EC 2.6.1.11). Genes: argM (ETA_18590, B2VJY0), argD (ETA_31920, B2VK27)
  N-succinyl-(2S,6S)-2,6-diaminopimelate + 2-oxoglutarate = (S)-2-succinylamino-6-oxoheptanedioate + L-glutamate [RHEA:11960]
  N(2)-acetyl-L-ornithine + 2-oxoglutarate = N-acetyl-L-glutamate 5-semialdehyde + L-glutamate [RHEA:18049]
